Tetrahydrofolate interconversion in Anaplasma ovis str. Haibei

Class: One-carbon metabolism. Proteins placed by automatic annotation (unreviewed entries).

Member: glycine hydroxymethyltransferase (EC 2.1.2.1); D-alanine 2-hydroxymethyltransferase (EC 2.1.2.7). Genes: glyA (AOV_00430, A0A2Z2LE16)
  (6R)-5,10-methylene-5,6,7,8-tetrahydrofolate + glycine + H2O = (6S)-5,6,7,8-tetrahydrofolate + L-serine [RHEA:15481]
  (6R)-5,10-methylene-5,6,7,8-tetrahydrofolate + D-alanine + H2O = 2-methylserine + (6S)-5,6,7,8-tetrahydrofolate [RHEA:10064]
Member: methylenetetrahydrofolate dehydrogenase (NADP(+)) (EC 1.5.1.5); methenyltetrahydrofolate cyclohydrolase (EC 3.5.4.9). Genes: folD (AOV_00490, A0A2Z2LFZ7)
  (6R)-5,10-methylene-5,6,7,8-tetrahydrofolate + NADP(+) = (6R)-5,10-methenyltetrahydrofolate + NADPH [RHEA:22812]
  (6R)-5,10-methenyltetrahydrofolate + H2O = (6R)-10-formyltetrahydrofolate + H(+) [RHEA:23700]
